Cell cycle organisation > organellar DNA replication > DNA gyrase complex > subunit A
Oryza brachyantha, MapMan bin assignment (PLAZA 5.0)

Identifier: 13.5.3.1
Parent bin: Cell cycle organisation > organellar DNA replication > DNA gyrase complex

Genes assigned to this bin (1):
- OB03G45520
